16bestgem Ascophyllum nodosum MALE: folate transformations I
Organism: Ascophyllum nodosum
9 reactions and 21 genes.

1. 5-methyltetrahydrofolate:NAD+ oxidoreductase
   a 5-methyltetrahydrofolate + NAD(P)+ <=> a 5,10-methylenetetrahydrofolate + NAD(P)H + H+  (cytosol)
   Genes: (A_nodosum_M_contig1458_18_2) or (A_nodosum_M_contig1258_7_1) or (A_nodosum_M_contig35_94_2)

2. 5,10-methylenetetrahydrofolate:NAD+ oxidoreductase
   a 5,10-methylenetetrahydrofolate + NAD+ => a 5,10-methenyltetrahydrofolate + NADH  (cytosol)
   Genes: (A_nodosum_M_contig251_40_1) or (A_nodosum_M_contig268_24_1)

3. 5,10-Methenyltetrahydrofolate 5-hydrolase(decyclizing)
   a 5,10-methenyltetrahydrofolate + H2O <=> an N10-formyltetrahydrofolate + H+  (cytosol)
   Genes: (A_nodosum_M_contig260_41_2) or (A_nodosum_M_contig251_40_1) or (A_nodosum_M_contig181_24_1) or (A_nodosum_M_contig30_49_2)

4. 5,10-methylenetetrahydrofolate:NADP+ oxidoreductase
   a 5,10-methylenetetrahydrofolate + NADP+ <=> a 5,10-methenyltetrahydrofolate + NADPH  (cytosol)
   Genes: (A_nodosum_M_contig260_41_2) or (A_nodosum_M_contig251_40_1) or (A_nodosum_M_contig30_49_2) or (A_nodosum_M_contig181_24_1) or (A_nodosum_M_contig268_24_1) or (A_nodosum_M_contig429_12_2)

5. glycine synthase
   glycine + a tetrahydrofolate + NAD+ <=> a 5,10-methylenetetrahydrofolate + ammonium + CO2 + NADH  (cytosol)
   Genes: (A_nodosum_M_contig2172_14_1) or (A_nodosum_M_contig2172_17_1) or (A_nodosum_M_contig187_12_3) or (A_nodosum_M_contig154_3_1)

6. 5,10-Methylenetetrahydrofolate:glycine hydroxymethyltransferase
   L-serine + a tetrahydrofolate <=> glycine + a 5,10-methylenetetrahydrofolate + H2O  (cytosol)
   Genes: (A_nodosum_M_contig743_7_1) or (A_nodosum_M_contig96_67_3) or (A_nodosum_M_contig2160_7_5) or (A_nodosum_M_contig6399_2_1)

7. 5-Formyltetrahydrofolate cyclo-ligase (ADP-forming)
   a (6S)-5-formyltetrahydrofolate + ATP => a 5,10-methenyltetrahydrofolate + ADP + phosphate  (cytosol)
   Genes: (A_nodosum_M_contig1615_12_1) or (A_nodosum_M_contig52_16_1)

8. 5-Methyltetrahydrofolate:L-homocysteine S-methyltransferase
   a 5-methyltetrahydrofolate + L-homocysteine => L-methionine + a tetrahydrofolate  (cytosol)
   Genes: (A_nodosum_M_contig209_6_6) or (A_nodosum_M_contig1316_20_1)

9. Formate:tetrahydrofolate ligase (ADP-forming)
   a tetrahydrofolate + ATP + formate => an N10-formyltetrahydrofolate + ADP + phosphate  (cytosol)
   Genes: (A_nodosum_M_contig260_41_2) or (A_nodosum_M_contig251_40_1) or (A_nodosum_M_contig30_49_2) or (A_nodosum_M_contig181_24_1)

Genes: A_nodosum_M_contig251_40_1, A_nodosum_M_contig268_24_1, A_nodosum_M_contig1458_18_2, A_nodosum_M_contig1258_7_1, A_nodosum_M_contig35_94_2, A_nodosum_M_contig1615_12_1, A_nodosum_M_contig52_16_1, A_nodosum_M_contig260_41_2, A_nodosum_M_contig30_49_2, A_nodosum_M_contig181_24_1, A_nodosum_M_contig2172_14_1, A_nodosum_M_contig2172_17_1, A_nodosum_M_contig187_12_3, A_nodosum_M_contig154_3_1, A_nodosum_M_contig743_7_1, A_nodosum_M_contig96_67_3, A_nodosum_M_contig2160_7_5, A_nodosum_M_contig6399_2_1, A_nodosum_M_contig209_6_6, A_nodosum_M_contig1316_20_1, A_nodosum_M_contig429_12_2